RNA processing > organelle machinery > RNA modification > rRNA methylation
Chenopodium quinoa, MapMan bin assignment (PLAZA 5.0)

Identifier: 16.11.3.2
Parent bin: RNA processing > organelle machinery > RNA modification
Child terms with annotated genes: RNA processing > organelle machinery > RNA modification > rRNA methylation > rRNA methyltransferase (CMAL) (2)

RNA processing > organelle machinery > RNA modification > rRNA methylation > rRNA methyltransferase (CMAL) (2):
- AUR62020696
- LOC110683807 (ribosomal RNA small subunit methyltransferase H-like)
